Receptor: AtMT4b
Organism: Arabidopsis thaliana

Ligands in cell-cell communication lists:
scpl17: listed by PlantPhoneDB; from STRING